Organism: Rattus norvegicus (translated from human by orthology)
Modification: ubiquitination

Substrates and sites (the sources may list a subunit or partner of the modifying enzyme):
- H2ac18: Lys14 [SIGNOR; PMID 22980979]
- H2ac25: Lys14 [SIGNOR; PMID 22980979]
- H2aj: Lys14 [SIGNOR; PMID 22980979]

Enzyme: Rnf168